Erythritol degradation in Pseudochelatococcus contaminans

Class: Carbohydrate metabolism. Proteins placed by automatic annotation (unreviewed entries).

Member: L-erythrulose-1-phosphate isomerase (EC 5.3.1.33). Genes: tpiA (FHS81_000454, A0A7W6EEX9)
  L-erythrulose 1-phosphate = D-erythrulose 4-phosphate [RHEA:49588]
